# Carbohydrate digestion and absorption - Lemur catta (Ring-tailed lemur)
KEGG pathway lcat04973
Organism: Lemur catta (Ring-tailed lemur) (Eukaryotes > Animals > Mammals > Primates)
Genes are placed on KEGG's reference pathway by orthology. The organism may not use every step.
Class: Organismal Systems > Digestive system

Dietary carbohydrate in humans and omnivorous animals is a major nutrient. The carbohydrates that we ingest vary from the lactose in milk to complex carbohydrates. These carbohydrates are digested to monosaccharides, mostly glucose, galactose and fructose, prior to absorption in the small intestine. Glucose and galactose are initially transported into the enterocyte by SGLT1 located in the apical brush border membrane and then exit through the basolateral membrane by either GLUT2 or exocytosis. In a new model of intestinal glucose absorption, transport by SGLT1 induces rapid insertion and activation of GLUT2 in the brush border membrane by a PKC betaII-dependent mechanism. Moreover, trafficking of apical GLUT2 is rapidly up-regulated by glucose and artificial sweeteners, which act through T1R2 + T1R3/alpha-gustducin to activate PLC-beta2 and PKC-beta II. Fructose is transported separately by the brush border GLUT5 and then released out of the enterocyte into the blood by GLUT2.

## Interactions and regulation (reference wiring, genes placed by orthology)
D-Fructose activates PIK3R2 group (PIK3R2, PIK3R1, PIK3CB, PIK3CA, PIK3CD, 123634187 [PIK3R1_2_3]).
PIK3R2 group activates Phosphatidylinositol-3,4,5-trisphosphate.
Phosphatidylinositol-3,4,5-trisphosphate activates AKT2/AKT3/AKT1.
AKT2/AKT3/AKT1 indirectly activates SLC2A5.
The complex of TAS1R2 + TAS1R3 activates GNAT3.
GNAT3 activates PLCB4 group (PLCB4, PLCB1, PLCB2, PLCB3).
PLCB4 group activates Diacylglycerol.
Diacylglycerol activates PRKCB.
PRKCB indirectly activates SLC2A2.

## Genes
HK3 (123623473): hexokinase-3 [K00844; EC 2.7.1.1]
HK2 (123637096): hexokinase-2 [K00844; EC 2.7.1.1]
HKDC1 (123650431): hexokinase HKDC1 isoform X1 [K00844; EC 2.7.1.1]
HK1 (123650433): hexokinase-1 isoform X1 [K00844; EC 2.7.1.1]
PIK3CB (123629856): phosphatidylinositol 4,5-bisphosphate 3-kinase catalytic subunit beta isoform isoform X1 [K00922; EC 2.7.1.153]
PIK3CA (123630278): phosphatidylinositol 4,5-bisphosphate 3-kinase catalytic subunit alpha isoform [K00922; EC 2.7.1.153]
PIK3CD (123634506): phosphatidylinositol 4,5-bisphosphate 3-kinase catalytic subunit delta isoform [K00922; EC 2.7.1.153]
G6PC1 (123620984): glucose-6-phosphatase catalytic subunit 1 [K01084; EC 3.1.3.9]
G6PC3 (123621018): glucose-6-phosphatase 3 isoform X1 [K01084; EC 3.1.3.9]
G6PC2 (123643602): glucose-6-phosphatase 2 isoform X1 [K01084; EC 3.1.3.9]
AMY2B (123634963): alpha-amylase 2B [K01176; EC 3.2.1.1]
SI (123641648): sucrase-isomaltase, intestinal [K01203; EC 3.2.1.48, 3.2.1.10]
LCT (123643641): lactase-phlorizin hydrolase [K01229; EC 3.2.1.108, 3.2.1.62]
FXYD2 (123641530): sodium/potassium-transporting ATPase subunit gamma isoform X1 [K01538]
ATP1A3 (123624054): sodium/potassium-transporting ATPase subunit alpha-3 isoform X1 [K01539; EC 7.2.2.13]
ATP1A1 (123635097): sodium/potassium-transporting ATPase subunit alpha-1 [K01539; EC 7.2.2.13]
123635182: sodium\/potassium-transporting ATPase subunit alpha-2 isoform X1 [K01539; EC 7.2.2.13]
123635183: sodium\/potassium-transporting ATPase subunit alpha-4 [K01539; EC 7.2.2.13]
ATP1B4 (123628796): protein ATP1B4 isoform X1 [K01540]
ATP1B3 (123630115): sodium/potassium-transporting ATPase subunit beta-3 [K01540]
ATP1B1 (123635337): sodium/potassium-transporting ATPase subunit beta-1 [K01540]
ATP1B2 (123650896): sodium/potassium-transporting ATPase subunit beta-2 [K01540]
123634187: phosphatidylinositol 3-kinase regulatory subunit gamma [K02649]
PIK3R2 (123639706): phosphatidylinositol 3-kinase regulatory subunit beta [K02649]
PIK3R1 (123648578): phosphatidylinositol 3-kinase regulatory subunit alpha isoform X1 [K02649]
AKT2 (123624322): RAC-beta serine/threonine-protein kinase isoform X1 [K04456; EC 2.7.11.1]
AKT3 (123627566): RAC-gamma serine/threonine-protein kinase isoform X1 [K04456; EC 2.7.11.1]
AKT1 (123643797): RAC-alpha serine/threonine-protein kinase [K04456; EC 2.7.11.1]
TAS1R2 (123634741): taste receptor type 1 member 2 [K04625]
TAS1R3 (123636022): taste receptor type 1 member 3 [K04626]
CACNA1D (123623167): voltage-dependent L-type calcium channel subunit alpha-1D [K04851]
PLCB4 (123622057): 1-phosphatidylinositol 4,5-bisphosphate phosphodiesterase beta-4 isoform X1 [K05858; EC 3.1.4.11]
PLCB1 (123622065): 1-phosphatidylinositol 4,5-bisphosphate phosphodiesterase beta-1 isoform X1 [K05858; EC 3.1.4.11]
PLCB2 (123624366): 1-phosphatidylinositol 4,5-bisphosphate phosphodiesterase beta-2 isoform X1 [K05858; EC 3.1.4.11]
PLCB3 (123641430): 1-phosphatidylinositol 4,5-bisphosphate phosphodiesterase beta-3 isoform X1 [K05858; EC 3.1.4.11]
SLC2A2 (123630261): solute carrier family 2, facilitated glucose transporter member 2 [K07593]
SLC2A5 (123634516): solute carrier family 2, facilitated glucose transporter member 5 isoform X1 [K08143]
SLC37A4 (123641497): glucose-6-phosphate exchanger SLC37A4 isoform X1 [K08171]
MGAM (123646922): maltase-glucoamylase, intestinal isoform X1 [K12047; EC 3.2.1.20, 3.2.1.3]
MGAM2 (123646923): putative maltase-glucoamylase-like protein FLJ16351 [K12047; EC 3.2.1.20, 3.2.1.3]
SLC5A1 (123625879): sodium\/glucose cotransporter 1 [K14158]
PRKCB (123632490): protein kinase C beta type isoform X1 [K19662; EC 2.7.11.13]
GNAT3 (123646911): guanine nucleotide-binding protein G(t) subunit alpha-3 [K19729]
